Organism: Calamus simplicifolius
Source: MapMan bin assignment (PLAZA 5.0)

Genes assigned to this bin (1):
- CALSI_Maker00042186

MapMan bin: Protein homeostasis > proteolysis > serine-type peptidase activities > chloroplast Clp-type protease complex > plant-specific stabilizing component ClpT
Identifier: 19.4.2.9.3
Parent bin: Protein homeostasis > proteolysis > serine-type peptidase activities > chloroplast Clp-type protease complex
